Organism: Sisymbrium irio
Source: PlantRegMap
Method: promoter scan with the factor's binding motif, no further support

Genes with the motif in their promoter (675):
676789740, 676771834, 676777068, 676700558, 676733620, 676728250, 676742612, 676715104, 676716750, 676705004, 676720354, 676733576, 676745708, 676781236, 676720306, 676712394, 676793734, 676772308, 676758966, 676786756, 676780194, 676706174, 676747924, 676785588, 676729026,
676772558, 676761282, 676793428, 676744208, 676761730, 676782418, 676747140, 676720114, 676773800, 676728252, 676706370, 676743256, 676775402, 676725410, 676711748, 676703632, 676715768, 676731384, 676776254, 676731800, 676727156, 676713110, 676791880, 676746618, 676756916,
676747030, 676743942, 676744454, 676755590, 676709902, 676739582, 676705556, 676719962, 676757366, 676746596, 676769756, 676763654, 676730402, 676705844, 676736948, 676759400, 676747820, 676710844, 676762664, 676730048, 676740764, 676744024, 676739276, 676734152, 676715434,
676762992, 676725340, 676733522, 676752878, 676701666, 676732808, 676697696, 676789230, 676754914, 676780824, 676766084, 676705766, 676726616, 676787644, 676787450, 676775888, 676717712, 676713614, 676740722, 676771758, 676718692, 676734858, 676744888, 676703810, 676748630,
676790288, 676769764, 676784412, 676724984, 676789004, 676732908, 676782648, 676698468, 676790698, 676774926, 676762586, 676733116, 676779522, 676750828, 676712328, 676742776, 676789040, 676721428, 676790936, 676743258, 676765360, 676747138, 676790248, 676764804, 676733520,
676751644, 676758674, 676726666, 676726660, 676728388, 676715006, 676715436, 676766418, 676719300, 676746988, 676761268, 676763790, 676773522, 676754510, 676793040, 676717600, 676736442, 676788944, 676784592, 676734520, 676751622, 676718578, 676699754, 676722352, 676720216,
676713530, 676764280, 676732812, 676771986, 676788278, 676773560, 676779426, 676747240, 676764116, 676714498, 676714970, 676776366, 676709864, 676784170, 676733032, 676769254, 676774776, 676765362, 676764862, 676716142, 676763912, 676787998, 676794534, 676738138, 676718660,
676720130, 676698000, 676700110, 676700174, 676737962, 676715438, 676773262, 676737580, 676756444, 676719894, 676744040, 676707172, 676789062, 676753908, 676701776, 676725934, 676771402, 676773260, 676792744, 676711254, 676740350, 676770932, 676742572, 676783672, 676726682,
676696396, 676734142, 676715986, 676696046, 676721510, 676712206, 676704822, 676769328, 676729932, 676720630, 676745460, 676730358, 676783076, 676781188, 676754600, 676792088, 676740022, 676699760, 676769580, 676740308, 676763934, 676711746, 676786900, 676749908, 676702852,
676786940, 676733900, 676761108, 676768644, 676756590, 676753278, 676792784, 676750558, 676725762, 676751642, 676723676, 676769024, 676747652, 676709718, 676739808, 676794904, 676735824, 676786758, 676752328, 676724202, 676777904, 676781344, 676740770, 676786898, 676718224,
676768762, 676773918, 676778480, 676787706, 676787710, 676751150, 676753330, 676703774, 676721826, 676775426, 676709688, 676773390, 676764490, 676744802, 676734822, 676766596, 676758788, 676704490, 676706984, 676790394, 676721852, 676772868, 676731264, 676698356, 676780540,
676712432, 676773204, 676765512, 676745664, 676756476, 676780362, 676733408, 676780190, 676756484, 676717304, 676717838, 676754068, 676742570, 676717010, 676719154, 676778828, 676761172, 676698420, 676741254, 676755170, 676717746, 676774552, 676766826, 676710836, 676705534,
676703430, 676790152, 676737164, 676747180, 676712164, 676755734, 676778308, 676759810, 676794684, 676716114, 676771270, 676742460, 676793028, 676790816, 676774240, 676729902, 676736360, 676742970, 676707160, 676728338, 676724312, 676761338, 676745406, 676747234, 676776776,
676758090, 676699948, 676791156, 676733694, 676759824, 676717404, 676711664, 676752086, 676784158, 676714810, 676701766, 676760428, 676717820, 676757064, 676783436, 676793042, 676725404, 676749354, 676749144, 676794698, 676755026, 676735848, 676792210, 676738688, 676775928,
676724948, 676718518, 676775704, 676702862, 676737972, 676702394, 676788798, 676705092, 676772604, 676791302, 676721110, 676767168, 676724200, 676726042, 676760126, 676733828, 676771982, 676721356, 676716482, 676720308, 676733986, 676744652, 676740074, 676725680, 676749346,
676770630, 676770020, 676705588, 676776456, 676713286, 676729548, 676790814, 676777568, 676765916, 676789536, 676766360, 676715866, 676784682, 676790224, 676748916, 676769488, 676718684, 676770252, 676704422, 676699814, 676765154, 676729768, 676764030, 676717394, 676701864,
676778238, 676792842, 676769148, 676783692, 676699510, 676702048, 676793448, 676698140, 676778478, 676754744, 676792736, 676712378, 676733360, 676759390, 676728890, 676763600, 676774760, 676768122, 676721862, 676728254, 676773558, 676713540, 676760158, 676742864, 676754830,
676744028, 676706722, 676721500, 676746766, 676783654, 676757054, 676757666, 676735816, 676714658, 676782682, 676725344, 676774914, 676789808, 676767694, 676700842, 676783312, 676748576, 676773300, 676706912, 676725178, 676778154, 676698560, 676736610, 676727270, 676776420,
676739832, 676715254, 676760538, 676788340, 676705450, 676766334, 676751940, 676707730, 676698446, 676729600, 676776868, 676753284, 676781342, 676787802, 676711896, 676784884, 676791640, 676731436, 676765784, 676702788, 676748834, 676794814, 676767970, 676763580, 676775422,
676726098, 676733082, 676716398, 676792282, 676759264, 676781510, 676729338, 676781230, 676774990, 676738458, 676714840, 676699694, 676787764, 676713616, 676716396, 676701020, 676699930, 676769758, 676710186, 676779816, 676741972, 676781138, 676785574, 676715444, 676758758,
676787558, 676748536, 676794436, 676727298, 676778200, 676743518, 676756140, 676707742, 676744486, 676760766, 676756390, 676788386, 676711780, 676790826, 676765152, 676727158, 676777142, 676786598, 676794622, 676699326, 676771808, 676754312, 676772728, 676722196, 676776216,
676746040, 676793488, 676788466, 676758790, 676764244, 676758442, 676793604, 676765298, 676772976, 676771536, 676733988, 676781838, 676782074, 676753386, 676778818, 676704520, 676787260, 676709266, 676745738, 676760208, 676707418, 676745448, 676703398, 676762150, 676722904,
676703296, 676792406, 676755522, 676778096, 676713788, 676713542, 676757292, 676791036, 676705868, 676740072, 676752664, 676777684, 676738686, 676702962, 676783684, 676725192, 676786746, 676780500, 676777514, 676730818, 676746778, 676791948, 676737974, 676764252, 676720600,
676723478, 676744550, 676773802, 676765574, 676718092, 676756000, 676794518, 676718762, 676734834, 676782908, 676709532, 676721982, 676756156, 676731246, 676791034, 676700396, 676716954, 676765914, 676745850, 676791236, 676761262, 676698832, 676710136, 676787924, 676751478,
676740076, 676748856, 676699598, 676733448, 676752416, 676696016, 676708408, 676714838, 676772650, 676703800, 676706864, 676711278, 676768594, 676735846, 676737062, 676715206, 676788844, 676724310, 676776424, 676700974, 676770254, 676764806, 676749316, 676729132, 676746908,
676734774, 676716476, 676705726, 676766078, 676732510, 676695488, 676718694, 676731418, 676770580, 676776396, 676756578, 676765510, 676784684, 676729928, 676769180, 676714852, 676775288, 676793602, 676774784, 676773404, 676712376, 676757368, 676783218, 676704214, 676740078,
676791750, 676751620, 676702266, 676739632, 676748986, 676704500, 676775674, 676752666, 676751464, 676724644, 676721374, 676720358, 676706546, 676701920, 676767128, 676720652, 676745900, 676763510, 676727224, 676727268, 676787540, 676718610, 676764672, 676775352, 676716352

Regulon: 676734672 targets
